Valine, leucine and isoleucine biosynthesis - Streptomyces endophytica
KEGG pathway seng00290
Organism: Streptomyces endophytica (Prokaryotes > Bacteria > Actinomycetota > Streptomyces)
Projected from a reference pathway through KEGG orthologs, so not all of it need apply to this organism.
Class: Metabolism > Amino acid metabolism

[Leucine biosynthesis, 2-oxoisovalerate => 2-oxoisocaproate (module M00432, complete in this genome)]
Step 1: 3-Methyl-2-oxobutanoic acid + Acetyl-CoA => alpha-Isopropylmalate. alpha-Isopropylmalate + CoA <=> Acetyl-CoA + 3-Methyl-2-oxobutanoic acid + H2O (R01213, EC 2.3.3.13). Catalysed by 2-isopropylmalate synthase: cimA (OJ254_01655), leuA (OJ254_15430), leuA (OJ254_24745).
Step 2: alpha-Isopropylmalate <=> (2R,3S)-3-Isopropylmalate. alpha-Isopropylmalate <=> 2-Isopropylmaleate + H2O (R03968, EC 4.2.1.33). Catalysed by 3-isopropylmalate/(R)-2-methylmalate dehydratase large subunit: leuC (OJ254_01535); 3-isopropylmalate/(R)-2-methylmalate dehydratase small subunit: leuD (OJ254_01530). Then: (2R,3S)-3-Isopropylmalate <=> 2-Isopropylmaleate + H2O (R04001, EC 4.2.1.33). Catalysed by 3-isopropylmalate/(R)-2-methylmalate dehydratase large subunit: leuC; 3-isopropylmalate/(R)-2-methylmalate dehydratase small subunit: leuD.
Step 3: (2R,3S)-3-Isopropylmalate => 4-Methyl-2-oxopentanoate. (2R,3S)-3-Isopropylmalate + NAD+ <=> (2S)-2-Isopropyl-3-oxosuccinate + NADH + H+ (R04426, EC 1.1.1.85). Catalysed by 3-isopropylmalate dehydrogenase: OJ254_01700. Then: 4-Methyl-2-oxopentanoate + CO2 <=> (2S)-2-Isopropyl-3-oxosuccinate (R01652). Non-enzymatic.

[Valine/isoleucine biosynthesis, pyruvate => valine / 2-oxobutanoate => isoleucine (module M00019, partly present)]
Step 1: Pyruvate => (S)-2-Acetolactate. (S)-2-Acetolactate + CO2 <=> 2 Pyruvate (R00226, EC 2.2.1.6). Catalysed by acetolactate synthase I/II/III large subunit: OJ254_01765, OJ254_09650, OJ254_14505; acetolactate synthase I/III small subunit: ilvN (OJ254_01760).
Step 2: (S)-2-Acetolactate <=> 3-Hydroxy-3-methyl-2-oxobutanoic acid. Reaction R05071. No gene is listed for this step.
Step 3: 3-Hydroxy-3-methyl-2-oxobutanoic acid <=> (R)-2,3-Dihydroxy-3-methylbutanoate. Reaction R04440. No gene is listed for this step.
Step 4: (R)-2,3-Dihydroxy-3-methylbutanoate => 3-Methyl-2-oxobutanoic acid. (R)-2,3-Dihydroxy-3-methylbutanoate <=> 3-Methyl-2-oxobutanoic acid + H2O (R04441, EC 4.2.1.9). Catalysed by dihydroxy-acid dehydratase: ilvD (OJ254_06820).
Step 5: 3-Methyl-2-oxobutanoic acid => L-Valine. L-Valine + 2-Oxoglutarate <=> 3-Methyl-2-oxobutanoic acid + L-Glutamate (R01214, EC 2.6.1.42). Catalysed by branched-chain amino acid aminotransferase: OJ254_01695, OJ254_20755.
Step 6: New starting compound: 2-Oxobutanoate => (S)-2-Aceto-2-hydroxybutanoate. Pyruvate + 2-Oxobutanoate <=> (S)-2-Aceto-2-hydroxybutanoate + CO2 (R08648, EC 2.2.1.6). Catalysed by acetolactate synthase I/II/III large subunit: OJ254_01765, OJ254_09650, OJ254_14505; acetolactate synthase I/III small subunit: ilvN.
Step 7: (S)-2-Aceto-2-hydroxybutanoate <=> (R)-3-Hydroxy-3-methyl-2-oxopentanoate. Reaction R05069. No gene is listed for this step.
Step 8: (R)-3-Hydroxy-3-methyl-2-oxopentanoate <=> (R)-2,3-Dihydroxy-3-methylpentanoate. Reaction R05068. No gene is listed for this step.
Step 9: (R)-2,3-Dihydroxy-3-methylpentanoate => (S)-3-Methyl-2-oxopentanoic acid. (R)-2,3-Dihydroxy-3-methylpentanoate <=> (S)-3-Methyl-2-oxopentanoic acid + H2O (R05070, EC 4.2.1.9). Catalysed by dihydroxy-acid dehydratase: ilvD.
Step 10: (S)-3-Methyl-2-oxopentanoic acid => L-Isoleucine. L-Isoleucine + 2-Oxoglutarate <=> (S)-3-Methyl-2-oxopentanoic acid + L-Glutamate (R02199, EC 2.6.1.42). Catalysed by branched-chain amino acid aminotransferase: OJ254_01695, OJ254_20755.

[Isoleucine biosynthesis, pyruvate => 2-oxobutanoate (module M00535, partly present)]
Step 1: Pyruvate => (R)-2-Methylmalate. Reaction R07399. No gene is listed for this step.
Step 2: (R)-2-Methylmalate => 2-Methylmaleate. (R)-2-Methylmalate <=> 2-Methylmaleate + H2O (R03896, EC 4.2.1.35). Catalysed by 3-isopropylmalate/(R)-2-methylmalate dehydratase large subunit: leuC; 3-isopropylmalate/(R)-2-methylmalate dehydratase small subunit: leuD.
Step 3: 2-Methylmaleate => D-erythro-3-Methylmalate. 2-Methylmaleate + H2O <=> D-erythro-3-Methylmalate (R03898, EC 4.2.1.35). Catalysed by 3-isopropylmalate/(R)-2-methylmalate dehydratase large subunit: leuC; 3-isopropylmalate/(R)-2-methylmalate dehydratase small subunit: leuD.
Step 4: D-erythro-3-Methylmalate => 2-Oxobutanoate. 2-Oxobutanoate + CO2 + NADH + H+ <=> D-erythro-3-Methylmalate + NAD+ (R00994, EC 1.1.1.85). Catalysed by 3-isopropylmalate dehydrogenase: OJ254_01700.

[Further reactions]
- L-Threonine => 2-Oxobutanoate. L-Threonine <=> 2-Oxobutanoate + Ammonia (R00996, EC 4.3.1.19). Catalysed by threonine dehydratase: ilvA (OJ254_04430).
- 3-Methyl-2-oxobutanoic acid <=> L-Valine. L-Valine + Pyruvate <=> 3-Methyl-2-oxobutanoic acid + L-Alanine (R01215, EC 2.6.1.66). Catalysed by alanine-synthesizing transaminase: OJ254_04350, OJ254_26875.
- L-Leucine <=> 4-Methyl-2-oxopentanoate. L-Leucine + 2-Oxoglutarate <=> 4-Methyl-2-oxopentanoate + L-Glutamate (R01090, EC 2.6.1.42). Catalysed by branched-chain amino acid aminotransferase: OJ254_01695, OJ254_20755.

[Modules complete in this genome]
- Leucine biosynthesis, 2-oxoisovalerate => 2-oxoisocaproate (M00432)
